Regulon: LOC103338088 targets
Species: Prunus mume
Database: PlantRegMap
Product: squamosa promoter-binding-like protein 13A
Method: promoter scan with the factor's binding motif, no further support

Genes with the motif in their promoter (149):
LOC103319002, LOC103319010, LOC103319153, LOC103319220, LOC103319302, LOC103319989, LOC103320692, LOC103320744, LOC103321178, LOC103321311, LOC103321372, LOC103321374, LOC103321868, LOC103321923, LOC103321968, LOC103322094, LOC103322204, LOC103322259, LOC103322638, LOC103322869, LOC103323041, LOC103323175, LOC103323629, LOC103324280, LOC103324415,
LOC103324446, LOC103324481, LOC103324567, LOC103324626, LOC103324838, LOC103325221, LOC103325257, LOC103326166, LOC103326272, LOC103326338, LOC103326407, LOC103326448, LOC103326505, LOC103326636, LOC103326830, LOC103326964, LOC103327192, LOC103327291, LOC103327415, LOC103327653, LOC103327764, LOC103327811, LOC103327825, LOC103327847, LOC103328047,
LOC103328538, LOC103328561, LOC103328799, LOC103329018, LOC103329249, LOC103329250, LOC103329427, LOC103329450, LOC103329874, LOC103330007, LOC103330874, LOC103330930, LOC103330966, LOC103331078, LOC103331508, LOC103331644, LOC103331935, LOC103331978, LOC103332367, LOC103332420, LOC103332619, LOC103332919, LOC103333040, LOC103333073, LOC103333326,
LOC103333446, LOC103333488, LOC103334119, LOC103334143, LOC103334434, LOC103334681, LOC103334738, LOC103334872, LOC103334873, LOC103335191, LOC103335400, LOC103335460, LOC103335644, LOC103335668, LOC103335721, LOC103335732, LOC103335758, LOC103335835, LOC103335836, LOC103335861, LOC103335943, LOC103336843, LOC103337037, LOC103337101, LOC103337539,
LOC103337551, LOC103337664, LOC103337682, LOC103338005, LOC103338186, LOC103338603, LOC103338626, LOC103338632, LOC103338685, LOC103338721, LOC103339230, LOC103339300, LOC103339649, LOC103339717, LOC103339777, LOC103339924, LOC103340008, LOC103340052, LOC103340066, LOC103340201, LOC103340262, LOC103340600, LOC103340669, LOC103340727, LOC103340960,
LOC103341009, LOC103341324, LOC103341481, LOC103341794, LOC103341799, LOC103342268, LOC103342382, LOC103342423, LOC103342512, LOC103342653, LOC103342845, LOC103343203, LOC103343218, LOC103343405, LOC103344630, LOC107880357, LOC107880771, LOC107880795, LOC107880981, LOC107881412, LOC107881478, LOC107881919, TRNAI-AAU, TRNAQ-UUG
